Valine, leucine and isoleucine biosynthesis - Dokdonella koreensis
KEGG pathway dko00290
Organism: Dokdonella koreensis (Prokaryotes > Bacteria > other Gammaproteobacteria > Dokdonella)
Projected from a reference pathway through KEGG orthologs, so not all of it need apply to this organism.
Class: Metabolism > Amino acid metabolism

## Valine/isoleucine biosynthesis, pyruvate => valine / 2-oxobutanoate => isoleucine (module M00019, complete in this genome)
1. Pyruvate => (S)-2-Acetolactate. (S)-2-Acetolactate + CO2 <=> 2 Pyruvate (R00226, EC 2.2.1.6). Catalysed by acetolactate synthase I/II/III large subunit: I596_118; acetolactate synthase I/III small subunit: I596_117.
2. (S)-2-Acetolactate <=> 3-Hydroxy-3-methyl-2-oxobutanoic acid (R05071, EC 1.1.1.86). Catalysed by ketol-acid reductoisomerase: I596_119.
3. 3-Hydroxy-3-methyl-2-oxobutanoic acid <=> (R)-2,3-Dihydroxy-3-methylbutanoate. (R)-2,3-Dihydroxy-3-methylbutanoate + NADP+ <=> 3-Hydroxy-3-methyl-2-oxobutanoic acid + NADPH + H+ (R04440, EC 1.1.1.86). Catalysed by ketol-acid reductoisomerase: I596_119.
Alternative to steps 2-3: (S)-2-Acetolactate => (R)-2,3-Dihydroxy-3-methylbutanoate. (R)-2,3-Dihydroxy-3-methylbutanoate + NADP+ <=> (S)-2-Acetolactate + NADPH + H+ (R04439, EC 1.1.1.86). Catalysed by ketol-acid reductoisomerase: I596_119.
4. (R)-2,3-Dihydroxy-3-methylbutanoate => 3-Methyl-2-oxobutanoic acid. (R)-2,3-Dihydroxy-3-methylbutanoate <=> 3-Methyl-2-oxobutanoic acid + H2O (R04441, EC 4.2.1.9). Catalysed by dihydroxy-acid dehydratase: I596_120.
5. 3-Methyl-2-oxobutanoic acid => L-Valine. L-Valine + 2-Oxoglutarate <=> 3-Methyl-2-oxobutanoic acid + L-Glutamate (R01214, EC 2.6.1.42). Catalysed by branched-chain amino acid aminotransferase: I596_124, I596_944.
6. New starting compound: 2-Oxobutanoate => (S)-2-Aceto-2-hydroxybutanoate. Pyruvate + 2-Oxobutanoate <=> (S)-2-Aceto-2-hydroxybutanoate + CO2 (R08648, EC 2.2.1.6). Catalysed by acetolactate synthase I/II/III large subunit: I596_118; acetolactate synthase I/III small subunit: I596_117.
7. (S)-2-Aceto-2-hydroxybutanoate <=> (R)-3-Hydroxy-3-methyl-2-oxopentanoate (R05069, EC 1.1.1.86). Catalysed by ketol-acid reductoisomerase: I596_119.
8. (R)-3-Hydroxy-3-methyl-2-oxopentanoate <=> (R)-2,3-Dihydroxy-3-methylpentanoate. (R)-2,3-Dihydroxy-3-methylpentanoate + NADP+ <=> (R)-3-Hydroxy-3-methyl-2-oxopentanoate + NADPH + H+ (R05068, EC 1.1.1.86). Catalysed by ketol-acid reductoisomerase: I596_119.
9. (R)-2,3-Dihydroxy-3-methylpentanoate => (S)-3-Methyl-2-oxopentanoic acid. (R)-2,3-Dihydroxy-3-methylpentanoate <=> (S)-3-Methyl-2-oxopentanoic acid + H2O (R05070, EC 4.2.1.9). Catalysed by dihydroxy-acid dehydratase: I596_120.
10. (S)-3-Methyl-2-oxopentanoic acid => L-Isoleucine. L-Isoleucine + 2-Oxoglutarate <=> (S)-3-Methyl-2-oxopentanoic acid + L-Glutamate (R02199, EC 2.6.1.42). Catalysed by branched-chain amino acid aminotransferase: I596_124, I596_944.

## Leucine biosynthesis, 2-oxoisovalerate => 2-oxoisocaproate (module M00432, complete in this genome)
1. 3-Methyl-2-oxobutanoic acid + Acetyl-CoA => alpha-Isopropylmalate. alpha-Isopropylmalate + CoA <=> Acetyl-CoA + 3-Methyl-2-oxobutanoic acid + H2O (R01213, EC 2.3.3.13). Catalysed by 2-isopropylmalate synthase: I596_125.
2. alpha-Isopropylmalate <=> (2R,3S)-3-Isopropylmalate. alpha-Isopropylmalate <=> 2-Isopropylmaleate + H2O (R03968, EC 4.2.1.33). Catalysed by 3-isopropylmalate/(R)-2-methylmalate dehydratase large subunit: I596_123, I596_2202; 3-isopropylmalate/(R)-2-methylmalate dehydratase small subunit: I596_122, I596_2201. Then: (2R,3S)-3-Isopropylmalate <=> 2-Isopropylmaleate + H2O (R04001, EC 4.2.1.33). Catalysed by 3-isopropylmalate/(R)-2-methylmalate dehydratase large subunit: I596_123, I596_2202; 3-isopropylmalate/(R)-2-methylmalate dehydratase small subunit: I596_122, I596_2201.
3. (2R,3S)-3-Isopropylmalate => 4-Methyl-2-oxopentanoate. (2R,3S)-3-Isopropylmalate + NAD+ <=> (2S)-2-Isopropyl-3-oxosuccinate + NADH + H+ (R04426, EC 1.1.1.85). Catalysed by 3-isopropylmalate dehydrogenase: I596_121. Then: 4-Methyl-2-oxopentanoate + CO2 <=> (2S)-2-Isopropyl-3-oxosuccinate (R01652). Non-enzymatic.

## Isoleucine biosynthesis, pyruvate => 2-oxobutanoate (module M00535, partly present)
1. Pyruvate => (R)-2-Methylmalate. Reaction R07399. No gene is listed for this step.
2. (R)-2-Methylmalate => 2-Methylmaleate. (R)-2-Methylmalate <=> 2-Methylmaleate + H2O (R03896, EC 4.2.1.35). Catalysed by 3-isopropylmalate/(R)-2-methylmalate dehydratase large subunit: I596_123, I596_2202; 3-isopropylmalate/(R)-2-methylmalate dehydratase small subunit: I596_122, I596_2201.
3. 2-Methylmaleate => D-erythro-3-Methylmalate. 2-Methylmaleate + H2O <=> D-erythro-3-Methylmalate (R03898, EC 4.2.1.35). Catalysed by 3-isopropylmalate/(R)-2-methylmalate dehydratase large subunit: I596_123, I596_2202; 3-isopropylmalate/(R)-2-methylmalate dehydratase small subunit: I596_122, I596_2201.
4. D-erythro-3-Methylmalate => 2-Oxobutanoate. 2-Oxobutanoate + CO2 + NADH + H+ <=> D-erythro-3-Methylmalate + NAD+ (R00994, EC 1.1.1.85). Catalysed by 3-isopropylmalate dehydrogenase: I596_121.

## Further reactions
L-Threonine => 2-Oxobutanoate. L-Threonine <=> 2-Oxobutanoate + Ammonia (R00996, EC 4.3.1.19). Catalysed by threonine dehydratase: I596_3463, I596_3708.
3-Methyl-2-oxobutanoic acid <=> L-Valine. L-Valine + Pyruvate <=> 3-Methyl-2-oxobutanoic acid + L-Alanine (R01215, EC 2.6.1.66). Catalysed by alanine-synthesizing transaminase: I596_3793.
3-Methyl-2-oxobutanoic acid => L-Valine. L-Valine + H2O + NAD+ <=> 3-Methyl-2-oxobutanoic acid + Ammonia + NADH + H+ (R01434, EC 1.4.1.9). Catalysed by leucine dehydrogenase: I596_1169.
(S)-3-Methyl-2-oxopentanoic acid => L-Isoleucine. L-Isoleucine + NAD+ + H2O <=> (S)-3-Methyl-2-oxopentanoic acid + Ammonia + NADH + H+ (R02196, EC 1.4.1.9). Catalysed by leucine dehydrogenase: I596_1169.
L-Leucine <=> 4-Methyl-2-oxopentanoate. L-Leucine + H2O + NAD+ <=> 4-Methyl-2-oxopentanoate + Ammonia + NADH + H+ (R01088, EC 1.4.1.9). Catalysed by leucine dehydrogenase: I596_1169.
L-Leucine <=> 4-Methyl-2-oxopentanoate. L-Leucine + 2-Oxoglutarate <=> 4-Methyl-2-oxopentanoate + L-Glutamate (R01090, EC 2.6.1.42). Catalysed by branched-chain amino acid aminotransferase: I596_124, I596_944.

## Modules complete in this genome
Valine/isoleucine biosynthesis, pyruvate => valine / 2-oxobutanoate => isoleucine (M00019)
Isoleucine biosynthesis, threonine => 2-oxobutanoate => isoleucine (M00570)
Leucine biosynthesis, 2-oxoisovalerate => 2-oxoisocaproate (M00432)
